Glutathione metabolism in Spirosoma montaniterrae

Class: Sulfur metabolism. Proteins placed by automatic annotation (unreviewed entries).

Member: gamma-glutamyltransferase (EC 2.3.2.2); glutathione gamma-glutamate hydrolase (EC 3.4.19.13). Genes: AWR27_14740 (A0A1P9WYM9)
  an N-terminal (5-L-glutamyl)-[peptide] + an alpha-amino acid = 5-L-glutamyl amino acid + an N-terminal L-alpha-aminoacyl-[peptide] [RHEA:23904]
  an S-substituted glutathione + H2O = an S-substituted L-cysteinylglycine + L-glutamate [RHEA:59468]
  glutathione + H2O = L-cysteinylglycine + L-glutamate [RHEA:28807]
